RNA processing > RNA modification > pseudouridylation > tRNA pseudouridine synthase (Pus10)
Ceratophyllum demersum, MapMan bin assignment (PLAZA 5.0)

Identifier: 16.5.3.5
Parent bin: RNA processing > RNA modification > pseudouridylation

Genes assigned to this bin (1):
- CDE02G0067
